# DNA damage response > homologous recombination repair (HR) > single-strand annealing (SSA) pathway

Organism: Triticum turgidum
Source: MapMan bin assignment (PLAZA 5.0)

DNA damage response > homologous recombination repair (HR) > single-strand annealing (SSA) pathway > protein factor (RAD51B) (2):
TRITD1Av1G017830, TRITD1Bv1G021100

DNA damage response > homologous recombination repair (HR) > single-strand annealing (SSA) pathway > protein factor (RAD51D) (2):
TRITD7Bv1G192240, TRITD7Av1G243670

DNA damage response > homologous recombination repair (HR) > single-strand annealing (SSA) pathway > protein factor (XRCC2) (2):
TRITD3Av1G227520 TRITD3Bv1G213900

Identifier: 14.3.8
Parent bin: DNA damage response > homologous recombination repair (HR)
Child terms with annotated genes: DNA damage response > homologous recombination repair (HR) > single-strand annealing (SSA) pathway > protein factor (RAD51B) (2); DNA damage response > homologous recombination repair (HR) > single-strand annealing (SSA) pathway > protein factor (RAD51D) (2); DNA damage response > homologous recombination repair (HR) > single-strand annealing (SSA) pathway > protein factor (XRCC2) (2)
